Thhalv10018997m.g targets
Eutrema salsugineum, PlantRegMap

Method: promoter scan with the factor's binding motif, no further support

Genes with the motif in their promoter (136):
Thhalv10011842m.g, Thhalv10004549m.g, Thhalv10005455m.g, Thhalv10017213m.g, Thhalv10026252m.g, Thhalv10017280m.g, Thhalv10007426m.g, Thhalv10003260m.g, Thhalv10029479m.g, Thhalv10006355m.g, Thhalv10004940m.g, Thhalv10014122m.g, Thhalv10013688m.g, Thhalv10026950m.g, Thhalv10009546m.g, Thhalv10004149m.g, Thhalv10001711m.g, Thhalv10013051m.g, Thhalv10021676m.g, Thhalv10017926m.g, Thhalv10003491m.g, Thhalv10014480m.g, Thhalv10021245m.g, Thhalv10017789m.g, Thhalv10021432m.g,
Thhalv10022175m.g, Thhalv10004222m.g, Thhalv10024362m.g, Thhalv10005819m.g, Thhalv10000135m.g, Thhalv10012160m.g, Thhalv10026766m.g, Thhalv10014901m.g, Thhalv10013474m.g, Thhalv10004830m.g, Thhalv10001470m.g, Thhalv10012020m.g, Thhalv10021883m.g, Thhalv10022844m.g, Thhalv10004909m.g, Thhalv10006646m.g, Thhalv10021293m.g, Thhalv10007466m.g, Thhalv10016547m.g, Thhalv10019285m.g, Thhalv10015668m.g, Thhalv10026554m.g, Thhalv10002667m.g, Thhalv10015184m.g, Thhalv10026977m.g,
Thhalv10012104m.g, Thhalv10027047m.g, Thhalv10007142m.g, Thhalv10026771m.g, Thhalv10024952m.g, Thhalv10004505m.g, Thhalv10013798m.g, Thhalv10013179m.g, Thhalv10015414m.g, Thhalv10000607m.g, Thhalv10017841m.g, Thhalv10001195m.g, Thhalv10015897m.g, Thhalv10004633m.g, Thhalv10022241m.g, Thhalv10013787m.g, Thhalv10017314m.g, Thhalv10026192m.g, Thhalv10006245m.g, Thhalv10027181m.g, Thhalv10028752m.g, Thhalv10025783m.g, Thhalv10025230m.g, Thhalv10002926m.g, Thhalv10020290m.g,
Thhalv10028647m.g, Thhalv10001192m.g, Thhalv10029411m.g, Thhalv10009566m.g, Thhalv10024616m.g, Thhalv10026719m.g, Thhalv10021233m.g, Thhalv10017262m.g, Thhalv10013739m.g, Thhalv10017937m.g, Thhalv10008482m.g, Thhalv10012876m.g, Thhalv10008497m.g, Thhalv10021345m.g, Thhalv10025123m.g, Thhalv10005189m.g, Thhalv10027994m.g, Thhalv10027413m.g, Thhalv10006073m.g, Thhalv10013899m.g, Thhalv10001548m.g, Thhalv10016208m.g, Thhalv10004211m.g, Thhalv10028026m.g, Thhalv10018035m.g,
Thhalv10009378m.g, Thhalv10016374m.g, Thhalv10018977m.g, Thhalv10014551m.g, Thhalv10016782m.g, Thhalv10026467m.g, Thhalv10002917m.g, Thhalv10002684m.g, Thhalv10021434m.g, Thhalv10012203m.g, Thhalv10002858m.g, Thhalv10002884m.g, Thhalv10022857m.g, Thhalv10010546m.g, Thhalv10013463m.g, Thhalv10022915m.g, Thhalv10023607m.g, Thhalv10015729m.g, Thhalv10025076m.g, Thhalv10009722m.g, Thhalv10025465m.g, Thhalv10007478m.g, Thhalv10023367m.g, Thhalv10015864m.g, Thhalv10002819m.g,
Thhalv10018768m.g, Thhalv10015250m.g, Thhalv10012477m.g, Thhalv10014603m.g, Thhalv10009577m.g, Thhalv10027506m.g, Thhalv10002498m.g, Thhalv10007985m.g, Thhalv10026867m.g, Thhalv10009962m.g, Thhalv10010388m.g
